Organism: Sphingomonas panacis. Proteins placed by automatic annotation (unreviewed entries).

Other members. Genes: AWL63_05180 (A0A1B3Z7P4)

Pathway: L-arabinan degradation (glycan metabolism) in Sphingomonas panacis.
